A KEGG organism pathway
Organism: Thermoactinomyces vulgaris (Prokaryotes > Bacteria > Bacilli > Thermoactinomyces)
Genes are placed on KEGG's reference pathway by orthology. The organism may not use every step.

[Reaction sequence 1]
Step 1: 5-(2-Hydroxyethyl)-4-methylthiazole => 4-Methyl-5-(2-phosphooxyethyl)thiazole. ATP + 5-(2-Hydroxyethyl)-4-methylthiazole <=> ADP + 4-Methyl-5-(2-phosphooxyethyl)thiazole (R04448, EC 2.7.1.50). Catalysed by hydroxyethylthiazole kinase: AB849_000315.
Step 2: New starting compound: 4-Amino-5-hydroxymethyl-2-methylpyrimidine => 4-Amino-2-methyl-5-(phosphooxymethyl)pyrimidine. ATP + 4-Amino-5-hydroxymethyl-2-methylpyrimidine <=> ADP + 4-Amino-2-methyl-5-(phosphooxymethyl)pyrimidine (R03471, EC 2.7.1.49). Catalysed by hydroxymethylpyrimidine/phosphomethylpyrimidine kinase: thiD (AB849_000910).
Step 3: 4-Amino-2-methyl-5-(phosphooxymethyl)pyrimidine => 4-Amino-5-hydroxymethyl-2-methylpyrimidine diphosphate. ATP + 4-Amino-2-methyl-5-(phosphooxymethyl)pyrimidine <=> ADP + 4-Amino-5-hydroxymethyl-2-methylpyrimidine diphosphate (R04509, EC 2.7.4.7). Catalysed by hydroxymethylpyrimidine/phosphomethylpyrimidine kinase: thiD.
Step 4: 4-Amino-5-hydroxymethyl-2-methylpyrimidine diphosphate + 4-Methyl-5-(2-phosphooxyethyl)thiazole => Thiamin monophosphate. 4-Amino-5-hydroxymethyl-2-methylpyrimidine diphosphate + 4-Methyl-5-(2-phosphooxyethyl)thiazole <=> Diphosphate + Thiamin monophosphate (R03223, EC 2.5.1.3). Catalysed by thiamine-phosphate pyrophosphorylase: AB849_000915.

[Reaction sequence 2 (genes listed for only part of it)]
Step 1: Sulfur-carrier protein => Adenylyl-[sulfur-carrier protein]. Reaction R07459. No gene is listed for this step.
Step 2: Adenylyl-[sulfur-carrier protein] => Thiocarboxy-[sulfur-carrier protein]. [Enzyme]-S-sulfanylcysteine + Adenylyl-[sulfur-carrier protein] + Reduced acceptor <=> AMP + Thiocarboxy-[sulfur-carrier protein] + [Enzyme]-cysteine + Acceptor (R07461, EC 2.8.1.4). Catalysed by tRNA uracil 4-sulfurtransferase: thiI (AB849_009070).
Step 3: New starting compound: Glycine => Iminoglycine. Glycine + Oxygen <=> Iminoglycine + Hydrogen peroxide (R07463, EC 1.4.3.19). Catalysed by glycine oxidase: thiO (AB849_008975).
Step 4: 1-Deoxy-D-xylulose 5-phosphate + Iminoglycine + Thiocarboxy-[sulfur-carrier protein] => 2-[(2R,5Z)-2-Carboxy-4-methylthiazol-5(2H)-ylidene]ethyl phosphate. 1-Deoxy-D-xylulose 5-phosphate + Iminoglycine + Thiocarboxy-[sulfur-carrier protein] <=> 2-[(2R,5Z)-2-Carboxy-4-methylthiazol-5(2H)-ylidene]ethyl phosphate + Sulfur-carrier protein + 2 H2O (R10247, EC 2.8.1.10). Catalysed by thiazole synthase: AB849_008985.
Step 5: 2-[(2R,5Z)-2-Carboxy-4-methylthiazol-5(2H)-ylidene]ethyl phosphate <=> 2-(2-Carboxy-4-methylthiazol-5-yl)ethyl phosphate (R09977, EC 5.3.99.10). Catalysed by thiazole tautomerase (transcriptional regulator TenI): AB849_008970.
Step 6: New starting compound: Aminoimidazole ribotide => 4-Amino-2-methyl-5-(phosphooxymethyl)pyrimidine. Aminoimidazole ribotide + S-Adenosyl-L-methionine <=> 4-Amino-2-methyl-5-(phosphooxymethyl)pyrimidine + 5'-Deoxyadenosine + L-Methionine + Formate + CO (R03472, EC 4.1.99.17). Catalysed by phosphomethylpyrimidine synthase: thiC (AB849_007045).
Step 7: 4-Amino-2-methyl-5-(phosphooxymethyl)pyrimidine => 4-Amino-5-hydroxymethyl-2-methylpyrimidine diphosphate. Reaction R04509 (thiD), as in step 3 of reaction sequence 1.
Step 8: 4-Amino-5-hydroxymethyl-2-methylpyrimidine diphosphate + 2-(2-Carboxy-4-methylthiazol-5-yl)ethyl phosphate => Thiamin monophosphate. 4-Amino-5-hydroxymethyl-2-methylpyrimidine diphosphate + 2-(2-Carboxy-4-methylthiazol-5-yl)ethyl phosphate <=> Thiamin monophosphate + Diphosphate + CO2 (R10712, EC 2.5.1.3). Catalysed by thiamine-phosphate pyrophosphorylase: AB849_000915.
Step 9: Thiamin monophosphate => Thiamin diphosphate. ATP + Thiamin monophosphate <=> ADP + Thiamin diphosphate (R00617, EC 2.7.4.16). Catalysed by thiamine-monophosphate kinase: thiL (AB849_003335).

[Further reactions]
  Thiamin monophosphate => Thiamine. Thiamin monophosphate + H2O <=> Thiamine + Orthophosphate (R02135, EC 3.1.3.1, 3.1.3.100). Catalysed by alkaline phosphatase: AB849_006690; ribosome biogenesis GTPase / thiamine phosphate phosphatase: rsgA (AB849_009760).
  Thiamine => Thiamin diphosphate. ATP + Thiamine <=> AMP + Thiamin diphosphate (R00619, EC 2.7.6.2). Catalysed by thiamine pyrophosphokinase: AB849_009775.
  Thiamin diphosphate => Thiamin monophosphate. Thiamin diphosphate + H2O <=> Thiamin monophosphate + Orthophosphate (R00615, EC 3.6.1.-). Catalysed by ribosome biogenesis GTPase / thiamine phosphate phosphatase: rsgA.
  Thiamin diphosphate => Thiamin triphosphate. Thiamin diphosphate + ADP <=> Thiamin triphosphate + AMP (R11319, EC 2.7.4.3). Catalysed by adenylate kinase: AB849_003850.
  D-Glyceraldehyde 3-phosphate + Pyruvate => 1-Deoxy-D-xylulose 5-phosphate. Pyruvate + D-Glyceraldehyde 3-phosphate <=> 1-Deoxy-D-xylulose 5-phosphate + CO2 (R05636, EC 2.2.1.7). Catalysed by 1-deoxy-D-xylulose-5-phosphate synthase: AB849_012500.
  [Enzyme]-cysteine + L-Cysteine => [Enzyme]-S-sulfanylcysteine. [Enzyme]-cysteine + L-Cysteine <=> [Enzyme]-S-sulfanylcysteine + L-Alanine (R07460, EC 2.8.1.7). Catalysed by cysteine desulfurase: AB849_007345, AB849_008250, AB849_009065.

Name of this pathway: Thiamine metabolism - Thermoactinomyces vulgaris
KEGG pathway tvu00730
Class: Metabolism > Metabolism of cofactors and vitamins

[Modules complete in this genome]
  Thiamine salvage pathway, HMP/HET => TMP (M00899)
